Organism: Prunella himalayana. Proteins placed by automatic annotation (unreviewed entries).

Sub-pathway: L-arginine from L-ornithine and carbamoyl phosphate
Step 2 of 3: argininosuccinate synthase (EC 6.3.4.5). Genes: Ass1 (PRUHIM_R12098, A0A7K5QRP9)
  L-citrulline + L-aspartate + ATP = 2-(N(omega)-L-arginino)succinate + AMP + diphosphate + H(+) [RHEA:10932]

Pathway: L-arginine biosynthesis (amino-acid biosynthesis) in Prunella himalayana.
